Phosphate and sulfur in Helicobacter saguini MIT 97 6194
Subsystem of EMBL GEMs Helicobacter saguini MIT 97 6194, a genome-scale metabolic model of Helicobacter saguini MIT 97 6194. It holds 7 reactions and 1 gene.
The model file names no subsystems; reactions are grouped by the subsystem or pathway that their identifiers have in BiGG, VMH, KEGG or MetaCyc, so a group may be only a fragment of its pathway.

reaction | equation | compartment | EC | gene rule | PMID
FMN dependent monooxygenase  ethanesulfonate | O2 + Ethanesulfonate + Flavin mononucleotide reduced -> Acetaldehyde + FMN + H+ + H2O + Sulfite | cytosol | - | WP_034573264.1 | -
FmnRD dependent monooxygenase  methanesulfonate | Methanesulfonate + O2 + Flavin mononucleotide reduced -> Formaldehyde + FMN + H+ + H2O + Sulfite | cytosol | - | WP_034573264.1 | -
FMN dependent monooxygenase  butanesulfonate | O2 + Butanesulfonate + Flavin mononucleotide reduced -> Butanal + FMN + H+ + H2O + Sulfite | cytosol | - | WP_034573264.1 | -
FMN dependent monooxygenase  hexanesulfonate | O2 + Flavin mononucleotide reduced + Hexanesulfonate -> FMN + H+ + H2O + Sulfite + Hexanal | cytosol | - | WP_034573264.1 | -
FMN dependent monooxygenase  taurine | O2 + Taurine + Flavin mononucleotide reduced -> FMN + H+ + H2O + Sulfite + Aminoacetaldehyde | cytosol | - | WP_034573264.1 | -
FMN dependent monooxygenase  sulfoacetate | O2 + Flavin mononucleotide reduced + Sulfoacetate -> FMN + Glyoxylate + H+ + H2O + Sulfite | cytosol | - | WP_034573264.1 | -
FMN dependent monooxygenase  isethionate | O2 + Flavin mononucleotide reduced + Isethionate -> FMN + Glycolaldehyde + H+ + H2O + Sulfite | cytosol | - | WP_034573264.1 | -